MapMan bin: Coenzyme metabolism > chlorophyll metabolism
Species: Durio zibethinus
Database: MapMan bin assignment (PLAZA 5.0)
Identifier: 7.13
Parent bin: Coenzyme metabolism
Child terms with annotated genes: Coenzyme metabolism > chlorophyll metabolism > chlorophyll biosynthesis (25); Coenzyme metabolism > chlorophyll metabolism > chlorophyll catabolism (17); Coenzyme metabolism > chlorophyll metabolism > chlorophyll homeostasis (2)

Coenzyme metabolism > chlorophyll metabolism > chlorophyll biosynthesis (25):
- Duzib268G1508
- Duzib150G1307
- Duzib151G0383
- Duzib187G1047
- Duzib128G0418
- Duzib212G0569
- Duzib093G0784
- Duzib205G0665
- Duzib084G0426
- Duzib093G1273
- Duzib084G0309
- Duzib205G0962
- Duzib213G0918
- Duzib052G0675
- Duzib168G1260
- Duzib264G0848
- Duzib128G1152
- Duzib093G0142
- Duzib093G0750
- Duzib147G1325
- Duzib205G1147
- Duzib116G0519
- Duzib168G0065
- Duzib192G0898
- Duzib128G1618

Coenzyme metabolism > chlorophyll metabolism > chlorophyll catabolism (17):
Duzib052G0105, Duzib052G0132, Duzib052G0187, Duzib068G0626, Duzib084G0822, Duzib093G0249, Duzib114G0326, Duzib133G0052, Duzib133G0577, Duzib138G1335, Duzib138G1830, Duzib147G0592, Duzib150G0136, Duzib150G0831, Duzib151G1212, Duzib187G0496, Duzib205G1787

Coenzyme metabolism > chlorophyll metabolism > chlorophyll homeostasis (2):
- Duzib084G1060
- Duzib205G1837
